# Nutrient uptake > nitrogen assimilation > ammonium assimilation

Organism: Beta vulgaris
Source: MapMan bin assignment (PLAZA 5.0)

Nutrient uptake > nitrogen assimilation > ammonium assimilation > glutamine synthetase activities (2):
EL10Ac9g22944, EL10Ac3g06522

Nutrient uptake > nitrogen assimilation > ammonium assimilation > glutamate synthase activities (2):
EL10Ac3g05303, EL10Ac3g07231

Identifier: 25.1.4
Parent bin: Nutrient uptake > nitrogen assimilation
Child terms with annotated genes: Nutrient uptake > nitrogen assimilation > ammonium assimilation > glutamine synthetase activities (2); Nutrient uptake > nitrogen assimilation > ammonium assimilation > glutamate synthase activities (2)
